Pathway: Valine, leucine and isoleucine degradation - Vulgatibacter incomptus
KEGG pathway vin00280
Organism: Vulgatibacter incomptus (Prokaryotes > Bacteria > Myxococcota > Vulgatibacter)
The steps and any description are KEGG's general ones. This genome's genes are matched to them by orthology.
Class: Metabolism > Amino acid metabolism

Leucine degradation, leucine => acetoacetate + acetyl-CoA (module M00036, partly present)
1. L-Leucine <=> 4-Methyl-2-oxopentanoate. L-Leucine + 2-Oxoglutarate <=> 4-Methyl-2-oxopentanoate + L-Glutamate (R01090, EC 2.6.1.42). Catalysed by branched-chain amino acid aminotransferase: AKJ08_2017.
2. 4-Methyl-2-oxopentanoate + Enzyme N6-(lipoyl)lysine => [Dihydrolipoyllysine-residue (2-methylpropanoyl)transferase] S-(3-methylbutanoyl)dihydrolipoyllysine. 4-Methyl-2-oxopentanoate + Thiamin diphosphate <=> 3-Methyl-1-hydroxybutyl-ThPP + CO2 (R07601, EC 1.2.4.4). Catalysed by 2-oxoisovalerate dehydrogenase E1 component subunit alpha: AKJ08_2103; 2-oxoisovalerate dehydrogenase E1 component subunit beta: AKJ08_2104. Then: 3-Methyl-1-hydroxybutyl-ThPP + Enzyme N6-(lipoyl)lysine <=> [Dihydrolipoyllysine-residue (2-methylpropanoyl)transferase] S-(3-methylbutanoyl)dihydrolipoyllysine + Thiamin diphosphate (R07602, EC 1.2.4.4). Catalysed by 2-oxoisovalerate dehydrogenase E1 component subunit alpha: AKJ08_2103; 2-oxoisovalerate dehydrogenase E1 component subunit beta: AKJ08_2104.
3. [Dihydrolipoyllysine-residue (2-methylpropanoyl)transferase] S-(3-methylbutanoyl)dihydrolipoyllysine => 3-Methylbutanoyl-CoA + Enzyme N6-(dihydrolipoyl)lysine. Reaction R04097. No gene is listed for this step.
4. Enzyme N6-(dihydrolipoyl)lysine => Enzyme N6-(lipoyl)lysine. Enzyme N6-(dihydrolipoyl)lysine + NAD+ <=> Enzyme N6-(lipoyl)lysine + NADH + H+ (R07618, EC 1.8.1.4). Catalysed by dihydrolipoyl dehydrogenase: AKJ08_0647, AKJ08_2124.
5. From the product of step 3: 3-Methylbutanoyl-CoA => 3-Methylcrotonyl-CoA. 3-Methylbutanoyl-CoA + FAD <=> 3-Methylcrotonyl-CoA + FADH2 (R04095, EC 1.3.8.7). Catalysed by acyl-CoA dehydrogenase: AKJ08_2146.
6. 3-Methylcrotonyl-CoA => 3-Methylglutaconyl-CoA. Reaction R04138. No gene is listed for this step.
7. 3-Methylglutaconyl-CoA <=> (S)-3-Hydroxy-3-methylglutaryl-CoA. Reaction R02085. No gene is listed for this step.
8. (S)-3-Hydroxy-3-methylglutaryl-CoA => Acetoacetate. (S)-3-Hydroxy-3-methylglutaryl-CoA <=> Acetyl-CoA + Acetoacetate (R01360, EC 4.1.3.4). Catalysed by hydroxymethylglutaryl-CoA lyase: AKJ08_1240.

Further reactions
Propanoyl-CoA => (S)-Methylmalonyl-CoA. ATP + Propanoyl-CoA + HCO3- <=> ADP + Orthophosphate + (S)-Methylmalonyl-CoA (R01859, EC 6.4.1.3). Catalysed by propionyl-CoA carboxylase beta subunit: AKJ08_0130.
(R)-Methylmalonyl-CoA <=> Succinyl-CoA (R00833, EC 5.4.99.2). Catalysed by methylmalonyl-CoA mutase: AKJ08_0131, AKJ08_0132; methylmalonyl-CoA mutase, N-terminal domain: AKJ08_0762, AKJ08_1237; methylmalonyl-CoA mutase, C-terminal domain: AKJ08_0761, AKJ08_1238.
L-Leucine <=> 4-Methyl-2-oxopentanoate. L-Leucine + H2O + NAD+ <=> 4-Methyl-2-oxopentanoate + Ammonia + NADH + H+ (R01088, EC 1.4.1.9). Catalysed by leucine dehydrogenase: AKJ08_0065.
3-Methyl-2-oxobutanoic acid + Thiamin diphosphate => 2-Methyl-1-hydroxypropyl-ThPP. 3-Methyl-2-oxobutanoic acid + Thiamin diphosphate <=> 2-Methyl-1-hydroxypropyl-ThPP + CO2 (R07599, EC 1.2.4.4). Catalysed by 2-oxoisovalerate dehydrogenase E1 component subunit alpha: AKJ08_2103; 2-oxoisovalerate dehydrogenase E1 component subunit beta: AKJ08_2104.
2-Methyl-1-hydroxypropyl-ThPP + Enzyme N6-(lipoyl)lysine <=> [Dihydrolipoyllysine-residue (2-methylpropanoyl)transferase] S-(2-methylpropanoyl)dihydrolipoyllysine + Thiamin diphosphate (R07600, EC 1.2.4.4). Catalysed by 2-oxoisovalerate dehydrogenase E1 component subunit alpha: AKJ08_2103; 2-oxoisovalerate dehydrogenase E1 component subunit beta: AKJ08_2104.
(S)-3-Methyl-2-oxopentanoic acid + Thiamin diphosphate => 2-Methyl-1-hydroxybutyl-ThPP. (S)-3-Methyl-2-oxopentanoic acid + Thiamin diphosphate <=> 2-Methyl-1-hydroxybutyl-ThPP + CO2 (R07603, EC 1.2.4.4). Catalysed by 2-oxoisovalerate dehydrogenase E1 component subunit alpha: AKJ08_2103; 2-oxoisovalerate dehydrogenase E1 component subunit beta: AKJ08_2104.
Enzyme N6-(lipoyl)lysine + 2-Methyl-1-hydroxybutyl-ThPP => [Dihydrolipoyllysine-residue (2-methylpropanoyl)transferase] S-(2-methylbutanoyl)dihydrolipoyllysine + Thiamin diphosphate. 2-Methyl-1-hydroxybutyl-ThPP + Enzyme N6-(lipoyl)lysine <=> [Dihydrolipoyllysine-residue (2-methylpropanoyl)transferase] S-(2-methylbutanoyl)dihydrolipoyllysine + Thiamin diphosphate (R07604, EC 1.2.4.4). Catalysed by 2-oxoisovalerate dehydrogenase E1 component subunit alpha: AKJ08_2103; 2-oxoisovalerate dehydrogenase E1 component subunit beta: AKJ08_2104.
(S)-2-Methylbutanoyl-CoA => 2-Methylbut-2-enoyl-CoA. (S)-2-Methylbutanoyl-CoA + Acceptor <=> 2-Methylbut-2-enoyl-CoA + Reduced acceptor (R03172, EC 1.3.8.1, 1.3.8.7). Catalysed by butyryl-CoA dehydrogenase: AKJ08_1234; acyl-CoA dehydrogenase: AKJ08_2146.
2-Methylbut-2-enoyl-CoA => (2S,3S)-3-Hydroxy-2-methylbutanoyl-CoA. (2S,3S)-3-Hydroxy-2-methylbutanoyl-CoA <=> 2-Methylbut-2-enoyl-CoA + H2O (R04204, EC 4.2.1.17). Catalysed by 3-hydroxyacyl-CoA dehydrogenase / enoyl-CoA hydratase / 3-hydroxybutyryl-CoA epimerase: AKJ08_2751.
(2S,3S)-3-Hydroxy-2-methylbutanoyl-CoA <=> 2-Methylacetoacetyl-CoA. (2S,3S)-3-Hydroxy-2-methylbutanoyl-CoA + NAD+ <=> 2-Methylacetoacetyl-CoA + NADH + H+ (R04203, EC 1.1.1.35). Catalysed by 3-hydroxyacyl-CoA dehydrogenase / enoyl-CoA hydratase / 3-hydroxybutyryl-CoA epimerase: AKJ08_2751.
2-Methylacetoacetyl-CoA => Propanoyl-CoA + Acetyl-CoA. Propanoyl-CoA + Acetyl-CoA <=> CoA + 2-Methylacetoacetyl-CoA (R00927, EC 2.3.1.16). Catalysed by acetyl-CoA acyltransferase: AKJ08_2752.
Acetyl-CoA <=> Acetoacetyl-CoA. 2 Acetyl-CoA <=> CoA + Acetoacetyl-CoA (R00238, EC 2.3.1.16, 2.3.1.9). Catalysed by acetyl-CoA C-acetyltransferase: AKJ08_1204; acetyl-CoA acyltransferase: AKJ08_2752.
2-Methylpropanoyl-CoA => 2-Methylprop-2-enoyl-CoA. 2-Methylpropanoyl-CoA + Acceptor <=> 2-Methylprop-2-enoyl-CoA + Reduced acceptor (R02661, EC 1.3.8.1, 1.3.8.7). Catalysed by butyryl-CoA dehydrogenase: AKJ08_1234; acyl-CoA dehydrogenase: AKJ08_2146.
2-Methylprop-2-enoyl-CoA => (S)-3-Hydroxyisobutyryl-CoA. 2-Methylprop-2-enoyl-CoA + H2O <=> (S)-3-Hydroxyisobutyryl-CoA (R04224, EC 4.2.1.17). Catalysed by 3-hydroxyacyl-CoA dehydrogenase / enoyl-CoA hydratase / 3-hydroxybutyryl-CoA epimerase: AKJ08_2751.
(S)-Methylmalonate semialdehyde => Methylmalonate. (S)-Methylmalonate semialdehyde + NAD+ + H2O <=> Methylmalonate + NADH + H+ (R03869, EC 1.2.1.3). Catalysed by aldehyde dehydrogenase (NAD+): AKJ08_0456.
Methylmalonate => (R)-Methylmalonyl-CoA. Methylmalonate + CoA + ATP <=> (R)-Methylmalonyl-CoA + AMP + Diphosphate (R03383, EC 6.2.1.-). Catalysed by malonyl-CoA/methylmalonyl-CoA synthetase: AKJ08_0852.
3-Methylcrotonyl-CoA <=> 3-Hydroxyisovaleryl-CoA. 3-Hydroxyisovaleryl-CoA <=> 3-Methylcrotonyl-CoA + H2O (R04137, EC 4.2.1.17). Catalysed by 3-hydroxyacyl-CoA dehydrogenase / enoyl-CoA hydratase / 3-hydroxybutyryl-CoA epimerase: AKJ08_2751.
Acetoacetate <=> Acetoacetyl-CoA. Succinyl-CoA + Acetoacetate <=> Succinate + Acetoacetyl-CoA (R00410, EC 2.8.3.5). Catalysed by 3-oxoacid CoA-transferase subunit A: AKJ08_1205; 3-oxoacid CoA-transferase subunit B: AKJ08_1206.
L-Valine <=> 3-Methyl-2-oxobutanoic acid. L-Valine + 2-Oxoglutarate <=> 3-Methyl-2-oxobutanoic acid + L-Glutamate (R01214, EC 2.6.1.42). Catalysed by branched-chain amino acid aminotransferase: AKJ08_2017.
L-Valine <=> 3-Methyl-2-oxobutanoic acid. L-Valine + H2O + NAD+ <=> 3-Methyl-2-oxobutanoic acid + Ammonia + NADH + H+ (R01434, EC 1.4.1.9). Catalysed by leucine dehydrogenase: AKJ08_0065.
L-Isoleucine <=> (S)-3-Methyl-2-oxopentanoic acid. L-Isoleucine + 2-Oxoglutarate <=> (S)-3-Methyl-2-oxopentanoic acid + L-Glutamate (R02199, EC 2.6.1.42). Catalysed by branched-chain amino acid aminotransferase: AKJ08_2017.
